UMP biosynthesis via salvage pathway in Allotamlana fucoidanivorans

Class: Pyrimidine metabolism. Proteins placed by automatic annotation (unreviewed entries).

Sub-pathway: UMP from uridine
Step 1 of 1: uridine/cytidine kinase (EC 2.7.1.48). Genes: FGF67_03690 (A0A5C4SQ29)
  cytidine + ATP = CMP + ADP + H(+) [RHEA:24674]
  uridine + ATP = UMP + ADP + H(+) [RHEA:16825]
